Organism: Drosophila melanogaster

Receptors in cell-cell communication lists:
- Dh31-R: listed by FlyPhoneDB2; other; moderate rank; prediction

Ligand: lectin-24A